Transition from vegetative to reproductive shoot apical meristem

Organism: Chondrus crispus
Source: Plant Reactome R-CCR-8934257; GO: inflorescence development (GO:0010229)

Inferred computationally, by protein orthology, from the curated rice pathway; names of forms and residue numbers follow that pathway's proteins.

Part of: Inflorescence development

Steps:

Step 1. Phosphorylation of FD1
FD1:CIPK3 -> Phosphorylated FD1:CIPK3
Compartment: nucleoplasm
Catalyst: CHC_T00008944001, protein serine/threonine kinase activity (EC 2.7.11.-)
Where:
  FD1:CIPK3 = complex of CHC_T00008944001, Ghost homologue of FD1
  Phosphorylated FD1:CIPK3 = complex of CHC_T00008944001, Ghost homologue of Phosphorylated FD1 at S192

Genes (1): CHC_T00008944001